NAD de novo biosynthesis I (from aspartate)

Organism: Ananas comosus
Source: PineappleCyc enzyme list, placed on PMN pathways by enzyme name (computationally predicted pathway/genome database)

Steps:
1. L-aspartate + dioxygen => H+ + 2-iminosuccinate + hydrogen peroxide (EC 1.4.3.16; L-ASPARTATE-OXID-RXN)
   enzyme: L-aspartate oxidase, encoded by Aco021718
2. 2-iminosuccinate + glycerone phosphate => quinolinate + 2 H2O + phosphate (EC 2.5.1.72; QUINOLINATE-SYNTHA-RXN)
   enzyme: quinolinate synthase, encoded by Aco003571
3. 5-phospho-α-D-ribose 1-diphosphate + quinolinate + 2 H+ => β-nicotinate D-ribonucleotide + diphosphate + CO2 (EC 2.4.2.19; QUINOPRIBOTRANS-RXN)
   enzyme: quinolinate phosphoribosyltransferase (decarboxylating), encoded by Aco013015
4. β-nicotinate D-ribonucleotide + ATP + H+ => nicotinate adenine dinucleotide + diphosphate (EC 2.7.7.18; NICONUCADENYLYLTRAN-RXN)
   enzyme: nicotinate-mononucleotide adenylyltransferase, encoded by Aco010149
5. ammonium + ATP + nicotinate adenine dinucleotide => H+ + AMP + diphosphate + NAD+ (EC 6.3.1.5; NAD-SYNTH-NH3-RXN)
   no enzyme is linked to this step in the database
6. ATP + nicotinate adenine dinucleotide + L-glutamine + H2O => H+ + L-glutamate + AMP + diphosphate + NAD+ (EC 6.3.5.1; NAD-SYNTH-GLN-RXN)
   enzyme: NAD+ synthetase, glutamine dependent, encoded by Aco003438
   follows step 4

Genes (5): Aco021718, Aco003571, Aco013015, Aco010149, Aco003438

Identifier: PYRIDNUCSYN-PWY
Synonyms: nicotinamide adenine dinucleotide biosynthesis
Pathway class: NAD Biosynthesis
Evidence in the reference record: experimental

Summary (from the reference record of this pathway):
General background Nicotinamide adenine dinucleotide (NAD) and its phosphorylated derivative, nicotinamide adenine dinucleotide phosphate (NADP) are two of the most important coenzymes in redox reactions in the cell. Generally, NAD is involved in catabolic reactions, while NADP is involved in anabolic reactions. Because of the positive charge on the nitrogen atom in the nicotinamide ring, the oxidized forms of these compounds are often depicted as NAD+ and NADP+, respectively. Most oxidation reactions in cells are accomplished by the removal of hydrogen atoms. In reactions where NAD or NADP participate, two hydrogen atoms are typically removed from the substrate. During the reduction of NAD+ (or NADP+) the molecule acquires two electrons and one proton, while the second proton is released into the medium. Thus a typical reaction involving NAD is in the form: NAD+ + 2H -> NADH + H+ Additional roles for NAD in the cell have been suggested, including involvement in transcriptional regulation, longevity, and age-associated diseases. In yeast, it has been shown that NAD affects longevity and transcriptional silencing through the regulation of the Sir2p family of NAD-dependent deacetylases [PMID 12648681, 14724176]. NAD is synthesized via two major pathway families in both prokaryotic and eukaryotic systems; the de novo pathway, and the salvage pathway. About this pathway As a general rule, most prokaryotes utilize the aspartate de novo pathway, in which the nicotinate moiety of NAD is synthesized from aspartate [PMID 11153263], while in eukaryotes, the de novo pathway starts with tryptophan [PMID 12062417] (NAD de novo biosynthesis II (from tryptophan)). The first attempt to elucidate a procaryotic pathway to NAD was reported by Ortega and Brown in 1960 [PMID 13731310]. They implicated (incorrectly) glycerol and a dicarboxylic acid as precursors in the synthesis of the pyridine ring of NAD in E. coli. Subsequent work by Chandler et al. [PMID 4321550] established that L-aspartate is the dicarboxylic acid precursor. Suzuki et al., in 1973, established that the three carbon precursor is dihydroxyacetone phosphate (DHAP) and not glycerol [PMID 4351074]. In addition, Andreoli et al demonstrated that quinolinate was a key intermediate in this pathway [PMID 14013029]. Eventually it became clear that quinolinate is indeed a precursor, not only in this pathway, but in all known NAD biosynthetic pathways. In plants: In plants current evidence strongly supports the NAD biosynthetic route from L-aspartate. However, the finding of gene homologs encoding enzymes of the early steps in the kynurenine pathway (NAD de novo biosynthesis II (from tryptophan) in the genome sequence of rice (Oryza sativa) does not rule out this pathway in monocotyledones and remains to be further investigated [PMID 16698895] [PMID 14977569]. The genome of the dicotyledonous plant Arabidopsis thaliana contains homologs to all genes that encode enzymatic steps in the corresponding bacterial pathway (this pathway). Many of those homologous sequences are found in cDNA databases [PMID 14593172] which indicates their transcription and functional role as protein encoding genes. The first reaction is the conversion of L-aspartate to iminoaspartate catalyzed by the L-aspartate oxidase (AO). This enzyme has been partially purified from cotton [PMID 6338879]. The cDNA has also been isolated from Arabidopsis thaliana and its molecular function confirmed through functional complementation of L-aspartate oxidase deficient E. coli mutants (nadB-) [PMID 16698895]. It should be pointed out that the catalyzed reaction differs from the enzyme of the same name, assigned to EC 1.4.3.16, which deaminates L-aspartate forming oxaloacetate and NH3. Comparable to the L-aspartate oxidase of Arabidopsis thaliana the quinolinate synthase (QS) of this plant has been identified using a genomic approach. It could be demonstrated that the recombinant protein complemented quinolinate synthase deficient E. coli mutants (nadA-) as well as the embryo-lethal phenotype of the homozygous allele in Arabidopsis [PMID 16698895]. The third reaction in the early steps of NAD biosynthesis from L-aspartate is catalyzed by quinolinate phosphoribosyltransferase (QPRtase) which has been isolated and characterized from different plants [PMID 4422841] [PMID 11198422] [PMID 16698895]. The enzyme catalyzes the formation of nicotinate mononucleotide (NaMN) the first intermediate that is also a component of the NAD recycling cycle [PMID 16714307]. The activity of the last two enzymes of the pathway, nicotinic-acid mononucleotide adenylyltransferase (NaMN-AT) and NAD synthase (NAD-S) has been determined in tobacco. For Arabidopsis thaliana those enzymes have been shown to exist as homologs in the genome, each of them encoded by a single gene [PMID 16698895] [PMID 14977569] but their biochemical function remains to be confirmed.
